Polyprenyl Metabolism in Beutenbergia cavernae DSM 12333
Subsystem of EMBL GEMs Beutenbergia cavernae DSM 12333, a genome-scale metabolic model of Beutenbergia cavernae DSM 12333. It holds 5 reactions and 2 genes.
The model file names no subsystems; reactions are grouped by the subsystem or pathway that their identifiers have in BiGG, VMH, KEGG or MetaCyc, so a group may be only a fragment of its pathway.

- Farnesyl diphosphate + 7 Isopentenyl diphosphate → 7 Diphosphate + (E,E,E,E,E,E,E,Z,Z) Decaprenyl diphosphate in the cytosol. DCPDPS, no gene assigned.
- Isopentenyl diphosphate + (E,E,E,E,E,E,E,Z,Z) Decaprenyl diphosphate → Diphosphate + Undecaprenyl diphosphate in the cytosol. UDPDPS2, encoded by WP_083769997.1.
- Farnesyl diphosphate + 7 Isopentenyl diphosphate → 7 Diphosphate + All trans Decaprenyl diphosphate in the cytosol. Decaprenyl synthase (EC 2.5.1.91), no gene assigned.
- Isopentenyl diphosphate + All trans Decaprenyl diphosphate → Diphosphate + Undecaprenyl diphosphate in the cytosol. Undecaprenyl-diphosphate synthase, encoded by WP_083769997.1.
- 2-C-methyl-D-erythritol 2,4-cyclodiphosphate + H+ → 1-hydroxy-2-methyl-2-(E)-butenyl 4-diphosphate + H2O in the cytosol. 2C-methyl-D-erythritol 2,4 cyclodiphosphate dehydratase, encoded by WP_043347143.1.